Lysine metabolism in Corallococcus coralloides DSM 2259
Subsystem of EMBL GEMs Corallococcus coralloides DSM 2259, a genome-scale metabolic model of Corallococcus coralloides DSM 2259. It holds 6 reactions and 5 genes.
The model file names no subsystems; reactions are grouped by the subsystem or pathway that their identifiers have in BiGG, VMH, KEGG or MetaCyc, so a group may be only a fragment of its pathway.

reaction | equation | compartment | EC | gene rule | PMID
Lysine oxygenase | L-Lysine + O2 => CO2 + H+ + H2O + 5-Aminopentanamide | cytosol | 1.13.12.2 | - | -
APENTAMAH | H2O + 5-Aminopentanamide => 5-Aminopentanoate + Ammonia | cytosol | 3.5.1.30 | - | -
5-aminopentanoate:2-oxoglutarate aminotransferase | 2-Oxoglutarate + 5-Aminopentanoate <=> L-Glutamate + 5-Oxopentanoate | cytosol | 2.6.1.48 | - | -
Glutarate-semialdehyde:NAD+ oxidoreductase | H2O + NAD+ + 5-Oxopentanoate => 2 H+ + NADH + Glutarate | cytosol | 1.2.1.20 | WP_014393372.1 or WP_014397260.1 or WP_043322867.1 | -
Glutaryl-CoA synthetase | ATP + CoA + Glutarate => ADP + Phosphate + Glutaryl-CoA | cytosol | 6.2.1.6 | WP_014397303.1 | -
Glutaryl-CoA dehydrogenase (citosol) | FAD + H+ + Glutaryl-CoA => Crotonoyl-CoA + CO2 + FADH2 | cytosol | 1.3.99.7 | WP_014394169.1 | -